Organism: Allium sativum
Source: MapMan bin assignment (PLAZA 5.0)

Genes assigned to this bin (2):
- Asa6G00789
- Asa6G00790

MapMan bin: Lipid metabolism > lipid trafficking > fatty acid transporter (ABCA)
Identifier: 5.8.5
Parent bin: Lipid metabolism > lipid trafficking
